L-histidine biosynthesis in Vibrio aquimaris

Class: Amino-acid biosynthesis. Proteins placed by automatic annotation (unreviewed entries).

Sub-pathway: L-histidine from 5-phospho-alpha-D-ribose 1-diphosphate
Step 1 of 9: ATP phosphoribosyltransferase (EC 2.4.2.17). Genes: hisG (FIV01_06070, A0A5P9CI51)
  1-(5-phospho-beta-D-ribosyl)-ATP + diphosphate = 5-phospho-alpha-D-ribose 1-diphosphate + ATP [RHEA:18473]
Step 3 of 9: phosphoribosyl-AMP cyclohydrolase (EC 3.5.4.19); phosphoribosyl-ATP diphosphatase (EC 3.6.1.31). Genes: hisE (FIV01_06105, A0A5P9CID9)
  1-(5-phospho-beta-D-ribosyl)-5'-AMP + H2O = 1-(5-phospho-beta-D-ribosyl)-5-[(5-phospho-beta-D-ribosylamino)methylideneamino]imidazole-4-carboxamide [RHEA:20049]
  1-(5-phospho-beta-D-ribosyl)-ATP + H2O = 1-(5-phospho-beta-D-ribosyl)-5'-AMP + diphosphate + H(+) [RHEA:22828]
Step 4 of 9: 1-(5-phosphoribosyl)-5-[(5-phosphoribosylamino)methylideneamino]imidazole-4-carboxamide isomerase (EC 5.3.1.16). Genes: hisA (FIV01_06095, A0A5P9CJB2)
  1-(5-phospho-beta-D-ribosyl)-5-[(5-phospho-beta-D-ribosylamino)methylideneamino]imidazole-4-carboxamide = 5-[(5-phospho-1-deoxy-D-ribulos-1-ylimino)methylamino]-1-(5-phospho-beta-D-ribosyl)imidazole-4-carboxamide [RHEA:15469]
Step 5 of 9: imidazole glycerol-phosphate synthase (EC 4.3.2.10). Genes: hisF (FIV01_06100, A0A5P9CIC5)
  5-[(5-phospho-1-deoxy-D-ribulos-1-ylimino)methylamino]-1-(5-phospho-beta-D-ribosyl)imidazole-4-carboxamide + L-glutamine = D-erythro-1-(imidazol-4-yl)glycerol 3-phosphate + 5-amino-1-(5-phospho-beta-D-ribosyl)imidazole-4-carboxamide + L-glutamate + H(+) [RHEA:24793]
Step 5 of 9: imidazole glycerol-phosphate synthase (EC 4.3.2.10); glutaminase (EC 3.5.1.2). Genes: hisH (FIV01_06090, A0A5P9CKA8)
  5-[(5-phospho-1-deoxy-D-ribulos-1-ylimino)methylamino]-1-(5-phospho-beta-D-ribosyl)imidazole-4-carboxamide + L-glutamine = D-erythro-1-(imidazol-4-yl)glycerol 3-phosphate + 5-amino-1-(5-phospho-beta-D-ribosyl)imidazole-4-carboxamide + L-glutamate + H(+) [RHEA:24793]
  L-glutamine + H2O = L-glutamate + NH4(+) [RHEA:15889]
Step 6 of 9: imidazoleglycerol-phosphate dehydratase (EC 4.2.1.19); histidinol-phosphatase (EC 3.1.3.15). Genes: hisB (FIV01_06085, A0A5P9CIZ4)
  D-erythro-1-(imidazol-4-yl)glycerol 3-phosphate = 3-(imidazol-4-yl)-2-oxopropyl phosphate + H2O [RHEA:11040]
  L-histidinol phosphate + H2O = L-histidinol + phosphate [RHEA:14465]
Step 7 of 9: histidinol-phosphate transaminase (EC 2.6.1.9). Genes: hisC (FIV01_06080, A0A5P9CI86)
  L-histidinol phosphate + 2-oxoglutarate = 3-(imidazol-4-yl)-2-oxopropyl phosphate + L-glutamate [RHEA:23744]
Step 9 of 9: histidinol dehydrogenase (EC 1.1.1.23). Genes: hisD (FIV01_06075, A0A5P9CI37)
  L-histidinol + 2 NAD(+) + H2O = L-histidine + 2 NADH + 3 H(+) [RHEA:20641]
